# Streptococcus parauberis SPOF21J2

Carbohydrate-active enzymes of this genome, by CAZy family (locus or protein name [GenBank protein]).
Taxonomy ID: 1348
Lineage: cellular organisms; Bacteria; Bacillati; Bacillota; Bacilli; Lactobacillales; Streptococcaceae; Streptococcus
Glycoside Hydrolases (GH) in 26 proteins; GlycosylTransferases (GT) in 20 proteins; Polysaccharide Lyases (PL) in 3 proteins; Carbohydrate Esterases (CE) in 2 proteins; Carbohydrate-Binding Modules (CBM) in 3 proteins

GH1 (9): P1T47_04800 [WEM60477.1]; P1T47_08730 [WEM59471.1]; P1T47_04665 [WEM60455.1]; P1T47_08790 [WEM59482.1]; P1T47_08385 [WEM59408.1]; P1T47_04650 [WEM60452.1]; P1T47_04685 [WEM60458.1]; P1T47_02910 [WEM60156.1]; P1T47_04955 [WEM60507.1]
GH4 (1): P1T47_04520 [WEM60432.1]
GH13 (2): P1T47_09715 (TreC) [WEM59638.1]; P1T47_06350 [WEM59076.1]
GH23 (2): P1T47_03030 [WEM60176.1]; P1T47_04870 [WEM60490.1]
GH25 (1): P1T47_03405 [WEM60243.1]
GH32 (2): P1T47_08580 [WEM59443.1]; P1T47_08410 [WEM59413.1]
GH36 (1): P1T47_08830 [WEM59488.1]
GH73 (3): P1T47_08210 [WEM59380.1]; P1T47_04330 [WEM60402.1]; P1T47_04325 [WEM60599.1]
GH77 (1): P1T47_06325 (MalQ) [WEM59071.1]
GH88 (1): P1T47_07310 [WEM59243.1]
GH170 (1): P1T47_02945 [WEM60163.1]
GHnc (1): P1T47_10215 [WEM59722.1]
GT2 (3): P1T47_04505 [WEM60430.1]; P1T47_04020 [WEM60346.1]; P1T47_09365 [WEM59582.1]
GT4 (8): P1T47_04280 (fragment) [WEM60395.1]; P1T47_05790 [WEM58982.1]; P1T47_04035 (fragment) [WEM60349.1]; P1T47_04040 (fragment) [WEM60350.1]; P1T47_04275 (fragment) [WEM60394.1]; P1T47_05795 [WEM58983.1]; P1T47_04045 (fragment) [WEM60351.1]; P1T47_02970 [WEM60166.1]
GT5 (1): P1T47_03855 (GlgA) [WEM60317.1]
GT8 (1): P1T47_04270 [WEM60393.1]
GT28 (1): P1T47_07075 [WEM59204.1]
GT35 (2): P1T47_06320 (GlgP) [WEM59070.1]; P1T47_03860 [WEM60318.1]
GT51 (2): P1T47_00830 (Pbp1B) [WEM59830.1]; P1T47_07790 (Pbp1A) [WEM59313.1]
GT119 (2): P1T47_03685 [WEM60287.1]; P1T47_03430 [WEM60247.1]
PL12 (2): P1T47_07285 (fragment) [WEM59238.1]; P1T47_07290 (fragment) [WEM59239.1]
CE4 (1): P1T47_06655 [WEM59127.1]
CE9 (1): P1T47_07960 (NagA) [WEM59339.1]
CBM41+CBM48+GH13 (1): P1T47_03835 (PulA) [WEM60597.1]
CBM70+PL8 (1): P1T47_07275 [WEM59236.1]